Organism: Streptomyces hawaiiensis. Proteins placed by automatic annotation (unreviewed entries).

Sub-pathway: alpha-ribazole from 5,6-dimethylbenzimidazole
Step 1 of 2: nicotinate-nucleotide--dimethylbenzimidazole phosphoribosyltransferase (EC 2.4.2.21). Genes: cobT (CEB94_08155, A0A6G5R9H2), cobT (CEB94_11765, A0A6G5RCH9)
  5,6-dimethylbenzimidazole + nicotinate beta-D-ribonucleotide = alpha-ribazole 5'-phosphate + nicotinate + H(+) [RHEA:11196]

Pathway: alpha-ribazole biosynthesis (nucleoside biosynthesis) in Streptomyces hawaiiensis.
